superpathway of chorismate metabolism in Photobacterium phosphoreum
Subsystem of Photobacterium_phosphoreum_S17_bc13_testmultiplegenomes (TheMEMOLab/SalmonMicrobialGenomeAtlas_SMGA), a genome-scale metabolic model of Photobacterium phosphoreum. It holds 5 reactions and 4 genes.
The model file names no subsystems; reactions are grouped by the subsystem or pathway that their identifiers have in BiGG, VMH, KEGG or MetaCyc, so a group may be only a fragment of its pathway.

reaction | equation | compartment | EC | gene rule | PMID
R_rxn00299: GTP 7 8 8 9 dihydrolase | H2O + GTP => H+ + Formate + 2-Amino-4-hydroxy-6-(erythro-1,2,3-trihydroxypropyl)dihydropteridine triphosphate | cytosol | 3.5.4.16 | Photobacterium_phosphoreum_S17_bc13__testmultiplegenomes.RAST.CDS.380 | -
R_rxn08333: 1 4 dihydroxy 2 naphthoate octaprenyltransferase | 1,4-Dihydroxy-2-naphthoate + All-trans-Octaprenyl diphosphate => Diphosphate + CO2 + 2-Demethylmenaquinol 8 | cytosol | 2.5.1.74 | Photobacterium_phosphoreum_S17_bc13__testmultiplegenomes.RAST.CDS.1832 | -
R_rxn08130: ADOMET DMK METHYLTRANSFER RXNc | S-Adenosyl-L-methionine + 2-Demethylmenaquinol 8 <=> H+ + S-Adenosyl-L-homocysteine + Menaquinol 8 | cytosol | 2.1.1.163 | Photobacterium_phosphoreum_S17_bc13__testmultiplegenomes.RAST.CDS.2091 | -
R_rxn08353: 5 demethylubiquinone 8 methyltransferase | S-Adenosyl-L-methionine + 2-Octaprenyl-3-methyl-5-hydroxy-6-methoxy-1,4-benzoquinol <=> H+ + S-Adenosyl-L-homocysteine + Ubiquinol-8 | cytosol | 2.1.1.64 | Photobacterium_phosphoreum_S17_bc13__testmultiplegenomes.RAST.CDS.3057 | -
R_rxn09039: 2 OCTAPRENYL METHOXY BENZOQ METH RXNc | S-Adenosyl-L-methionine + 2-Octaprenyl-6-methoxy-1,4-benzoquinol <=> H+ + S-Adenosyl-L-homocysteine + 2-Octaprenyl-3-methyl-6-methoxy- 1,4-benzoquinol | cytosol | 2.1.1.201 | Photobacterium_phosphoreum_S17_bc13__testmultiplegenomes.RAST.CDS.2091 | -

Genes: Photobacterium_phosphoreum_S17_bc13__testmultiplegenomes.RAST.CDS.380, Photobacterium_phosphoreum_S17_bc13__testmultiplegenomes.RAST.CDS.2091, Photobacterium_phosphoreum_S17_bc13__testmultiplegenomes.RAST.CDS.1832, Photobacterium_phosphoreum_S17_bc13__testmultiplegenomes.RAST.CDS.3057